Chorismate biosynthesis in Leptospira ilyithenensis

Class: Metabolic intermediate biosynthesis. Proteins placed by automatic annotation (unreviewed entries).

Sub-pathway: chorismate from D-erythrose 4-phosphate and phosphoenolpyruvate
Step 1 of 7: 3-deoxy-7-phosphoheptulonate synthase (EC 2.5.1.54). Genes: EHS11_19395 (A0A4R9LL72)
  D-erythrose 4-phosphate + phosphoenolpyruvate + H2O = 7-phospho-2-dehydro-3-deoxy-D-arabino-heptonate + phosphate [RHEA:14717]
Step 2 of 7: 3-dehydroquinate synthase (EC 4.2.3.4). Genes: aroB (EHS11_18670, A0A4R9LJR4)
  7-phospho-2-dehydro-3-deoxy-D-arabino-heptonate = 3-dehydroquinate + phosphate [RHEA:21968]
Step 3 of 7: 3-dehydroquinate dehydratase (EC 4.2.1.10). Genes: aroD (EHS11_06960, A0A4V3JX37)
  3-dehydroquinate = 3-dehydroshikimate + H2O [RHEA:21096]
Step 5 of 7: shikimate kinase (EC 2.7.1.71). Genes: aroK (EHS11_00540, A0A4R9LSQ3)
  shikimate + ATP = 3-phosphoshikimate + ADP + H(+) [RHEA:13121]
Step 6 of 7: 3-phosphoshikimate 1-carboxyvinyltransferase (EC 2.5.1.19). Genes: aroA (EHS11_18580, A0A4R9LNR8)
  3-phosphoshikimate + phosphoenolpyruvate = 5-O-(1-carboxyvinyl)-3-phosphoshikimate + phosphate [RHEA:21256]
Step 7 of 7: chorismate synthase (EC 4.2.3.5). Genes: aroC (EHS11_06940, A0A4R9LQZ4)
  5-O-(1-carboxyvinyl)-3-phosphoshikimate = chorismate + phosphate [RHEA:21020]
